Organism: Paracoccus thiocyanatus. Proteins placed by automatic annotation (unreviewed entries).

Member: phosphogluconate dehydratase (EC 4.2.1.12). Genes: edd (DIE28_11830, A0A3D8P9M9)
  6-phospho-D-gluconate = 2-dehydro-3-deoxy-6-phospho-D-gluconate + H2O [RHEA:17277]

Pathway: Entner-Doudoroff pathway (carbohydrate metabolism) in Paracoccus thiocyanatus.
